EMBL GEMs Streptococcus pantholopis TA 26: Anaplerotic Reactions
Organism: Streptococcus pantholopis TA 26
3 reactions and 3 genes.
The model file names no subsystems; reactions are grouped by the subsystem or pathway that their identifiers have in BiGG, VMH, KEGG or MetaCyc, so a group may be only a fragment of its pathway.

reaction | equation | compartment | EC | gene rule | PMID
Inorganic diphosphatase | H2O + Diphosphate → H+ + 2 Phosphate | cytosol | 3.6.1.1 | WP_067060386.1 | -
Phosphoenolpyruvate carboxylase | CO2 + H2O + Phosphoenolpyruvate → H+ + Oxaloacetate + Phosphate | cytosol | 4.1.1.31 | WP_067060848.1 | -
Phosphoenolpyruvate carboxykinase | ATP + Oxaloacetate → ADP + CO2 + Phosphoenolpyruvate | cytosol | 4.1.1.49 | WP_067062984.1 | -